A KEGG organism pathway
Organism: Pseudomonas synxantha LBUM223 (Prokaryotes > Bacteria > other Gammaproteobacteria > Pseudomonas)
Projected from a reference pathway through KEGG orthologs, so not all of it need apply to this organism.

[Reaction sequence 1 (genes listed for only part of it)]
(1) CO2 + D-Ribulose 1,5-bisphosphate => 3-Phospho-D-glycerate. Reaction R00024. No gene is listed for this step.
(2) 3-Phospho-D-glycerate => 3-Phospho-D-glyceroyl phosphate. ATP + 3-Phospho-D-glycerate <=> ADP + 3-Phospho-D-glyceroyl phosphate (R01512, EC 2.7.2.3). Catalysed by phosphoglycerate kinase: VO64_2590.
(3) 3-Phospho-D-glyceroyl phosphate => D-Glyceraldehyde 3-phosphate. D-Glyceraldehyde 3-phosphate + Orthophosphate + NAD+ <=> 3-Phospho-D-glyceroyl phosphate + NADH + H+ (R01061, EC 1.2.1.12). Catalysed by glyceraldehyde 3-phosphate dehydrogenase (phosphorylating): VO64_1840, VO64_4709.
(4) D-Glyceraldehyde 3-phosphate <=> Glycerone phosphate (R01015, EC 5.3.1.1). Catalysed by triosephosphate isomerase (TIM): VO64_2100.
(5) D-Glyceraldehyde 3-phosphate + Glycerone phosphate => D-Fructose 1,6-bisphosphate. D-Fructose 1,6-bisphosphate <=> Glycerone phosphate + D-Glyceraldehyde 3-phosphate (R01068, EC 4.1.2.13). Catalysed by fructose-bisphosphate aldolase, class II: VO64_2586.
(6) D-Fructose 1,6-bisphosphate => D-Fructose 6-phosphate. D-Fructose 1,6-bisphosphate + H2O <=> D-Fructose 6-phosphate + Orthophosphate (R00762, EC 3.1.3.11). Catalysed by fructose-1,6-bisphosphatase I: VO64_3431.
(7) D-Fructose 6-phosphate + D-Glyceraldehyde 3-phosphate <=> D-Erythrose 4-phosphate + D-Xylulose 5-phosphate (R01067, EC 2.2.1.1). Catalysed by transketolase: VO64_0752, VO64_2592.
(8) D-Erythrose 4-phosphate + Glycerone phosphate => Sedoheptulose 1,7-bisphosphate. Sedoheptulose 1,7-bisphosphate <=> Glycerone phosphate + D-Erythrose 4-phosphate (R01829, EC 4.1.2.13). Catalysed by fructose-bisphosphate aldolase, class II: VO64_2586.
(9) From the product of step 7: D-Erythrose 4-phosphate + D-Fructose 6-phosphate => Sedoheptulose 7-phosphate + D-Glyceraldehyde 3-phosphate. Sedoheptulose 7-phosphate + D-Glyceraldehyde 3-phosphate <=> D-Erythrose 4-phosphate + D-Fructose 6-phosphate (R08575, EC 2.2.1.2). Catalysed by transaldolase: VO64_4727.
(10) From the product of step 8: Sedoheptulose 1,7-bisphosphate => Sedoheptulose 7-phosphate. Reaction R01845. No gene is listed for this step.
(11) Sedoheptulose 7-phosphate + D-Glyceraldehyde 3-phosphate <=> D-Ribose 5-phosphate + D-Xylulose 5-phosphate (R01641, EC 2.2.1.1). Catalysed by transketolase: VO64_0752, VO64_2592.
(12) D-Ribose 5-phosphate <=> D-Ribulose 5-phosphate (R01056, EC 5.3.1.6). Catalysed by ribose 5-phosphate isomerase A: VO64_2710; ribose 5-phosphate isomerase B: VO64_0735.
(13) From the product of step 11: D-Xylulose 5-phosphate => D-Ribulose 5-phosphate. D-Ribulose 5-phosphate <=> D-Xylulose 5-phosphate (R01529, EC 5.1.3.1). Catalysed by ribulose-phosphate 3-epimerase: VO64_2456.
(14) D-Ribulose 5-phosphate => D-Ribulose 1,5-bisphosphate. Reaction R01523. No gene is listed for this step.

[Reaction sequence 2 (genes listed for only part of it)]
(1) Phosphoenolpyruvate => Oxaloacetate. Orthophosphate + Oxaloacetate <=> H2O + Phosphoenolpyruvate + CO2 (R00345, EC 4.1.1.31). Catalysed by phosphoenolpyruvate carboxylase: VO64_4328, VO64_4398.
(2) Oxaloacetate <=> L-Aspartate. Reaction R00355. No gene is listed for this step.
(3) L-Aspartate <=> Oxaloacetate. Reaction R00355. No gene is listed for this step.
(4) Oxaloacetate => Phosphoenolpyruvate. ATP + Oxaloacetate <=> ADP + Phosphoenolpyruvate + CO2 (R00341, EC 4.1.1.49). Catalysed by phosphoenolpyruvate carboxykinase (ATP): VO64_3320.

[Further reactions]
* (S)-Malate <=> Pyruvate + CO2. (S)-Malate + NADP+ <=> Pyruvate + CO2 + NADPH + H+ (R00216, EC 1.1.1.40). Catalysed by malate dehydrogenase (oxaloacetate-decarboxylating)(NADP+): VO64_3482.

The pathway described above: Carbon fixation in photosynthetic organisms - Pseudomonas synxantha LBUM223
KEGG pathway pfb00710
Class: Metabolism > Energy metabolism
